Organism: Sorghum bicolor
Source: MapMan bin assignment (PLAZA 5.0)

Iron/zinc cation transporter (1):
- LOC8082298 (metal tolerance protein 2)

Manganese cation transporter (4):
- LOC8081925 (metal tolerance protein 3)
- LOC8057771 (metal tolerance protein 5)
- LOC110433939 (metal tolerance protein 7-like)
- LOC8056839 (metal tolerance protein 4)

Zinc cation transporter (3):
LOC8066456, LOC8075373, LOC110430263

Metal cation transporter (1):
- LOC8086468 (metal tolerance protein C4)

MapMan bin: Solute transport > carrier-mediated transport > CDF superfamily > CDF family
Identifier: 24.2.9.2
Parent bin: Solute transport > carrier-mediated transport > CDF superfamily
Child terms with annotated genes: Solute transport > carrier-mediated transport > CDF superfamily > CDF family > iron/zinc cation transporter (Fe/Zn-CDF) (1); Solute transport > carrier-mediated transport > CDF superfamily > CDF family > manganese cation transporter (Mn-CDF) (4); Solute transport > carrier-mediated transport > CDF superfamily > CDF family > zinc cation transporter (Zn-CDF) (3); Solute transport > carrier-mediated transport > CDF superfamily > CDF family > metal cation transporter (1)
